Organism: Spirodela polyrhiza
Source: MapMan bin assignment (PLAZA 5.0)

Genes assigned to this bin (1):
- Spipo4G0050300

MapMan bin: Protein biosynthesis > translation initiation > Pre-Initiation Complex (PIC) module > eIF3 mRNA-to-PIC binding complex > component eIF3h
Identifier: 17.4.1.3.8
Parent bin: Protein biosynthesis > translation initiation > Pre-Initiation Complex (PIC) module > eIF3 mRNA-to-PIC binding complex
